Pantothenate and CoA biosynthesis - Yoonia vestfoldensis
KEGG pathway lvs00770
Organism: Yoonia vestfoldensis (Prokaryotes > Bacteria > Alphaproteobacteria > Yoonia)
Derived from the reference map by orthology, which does not show that the pathway is active here.
Class: Metabolism > Metabolism of cofactors and vitamins

Coenzyme A biosynthesis, pantothenate => CoA (module M00120, complete in this genome):
1) Pantothenate => D-4'-Phosphopantothenate. ATP + Pantothenate <=> ADP + D-4'-Phosphopantothenate (R03018, EC 2.7.1.33). Catalysed by type III pantothenate kinase: coaX (LOKVESSMR4R_01783).
2) D-4'-Phosphopantothenate => (R)-4'-Phosphopantothenoyl-L-cysteine. CTP + D-4'-Phosphopantothenate + L-Cysteine <=> CMP + Diphosphate + (R)-4'-Phosphopantothenoyl-L-cysteine (R04231, EC 6.3.2.5). Catalysed by phosphopantothenoylcysteine decarboxylase / phosphopantothenate---cysteine ligase: coaBC (LOKVESSMR4R_02755).
3) (R)-4'-Phosphopantothenoyl-L-cysteine => Pantetheine 4'-phosphate. (R)-4'-Phosphopantothenoyl-L-cysteine <=> Pantetheine 4'-phosphate + CO2 (R03269, EC 4.1.1.36). Catalysed by phosphopantothenoylcysteine decarboxylase / phosphopantothenate---cysteine ligase: coaBC.
4) Pantetheine 4'-phosphate <=> Dephospho-CoA. ATP + Pantetheine 4'-phosphate <=> Diphosphate + Dephospho-CoA (R03035, EC 2.7.7.3). Catalysed by pantetheine-phosphate adenylyltransferase: coaD (LOKVESSMR4R_01219).
5) Dephospho-CoA => CoA. ATP + Dephospho-CoA <=> ADP + CoA (R00130, EC 2.7.1.24). Catalysed by dephospho-CoA kinase: coaE (LOKVESSMR4R_03579).

Pyrimidine degradation, uracil => beta-alanine, thymine => 3-aminoisobutanoate (module M00046, complete in this genome):
1) Uracil <=> 5,6-Dihydrouracil. 5,6-Dihydrouracil + NAD+ <=> Uracil + NADH + H+ (R00977, EC 1.3.1.1). Catalysed by dihydropyrimidine dehydrogenase (NAD+) subunit PreT: gltD (LOKVESSMR4R_03346); dihydropyrimidine dehydrogenase (NAD+) subunit PreA: preA (LOKVESSMR4R_03345).
2) 5,6-Dihydrouracil => 3-Ureidopropionate. 5,6-Dihydrouracil + H2O <=> 3-Ureidopropionate (R02269, EC 3.5.2.2). Catalysed by dihydropyrimidinase: dht (LOKVESSMR4R_03340).
3) 3-Ureidopropionate => beta-Alanine. 3-Ureidopropionate + H2O <=> beta-Alanine + CO2 + Ammonia (R00905, EC 3.5.1.6). Catalysed by beta-ureidopropionase / N-carbamoyl-L-amino-acid hydrolase: amaB (LOKVESSMR4R_03342).
4) New starting compound: Thymine => (R)-5,6-Dihydrothymine. (R)-5,6-Dihydrothymine + NAD+ <=> Thymine + NADH + H+ (R11026, EC 1.3.1.1). Catalysed by dihydropyrimidine dehydrogenase (NAD+) subunit PreT: gltD; dihydropyrimidine dehydrogenase (NAD+) subunit PreA: preA.
5) (R)-5,6-Dihydrothymine => (R)-3-Ureidoisobutyrate. (R)-5,6-Dihydrothymine + H2O <=> (R)-3-Ureidoisobutyrate (R03055, EC 3.5.2.2). Catalysed by dihydropyrimidinase: dht.
6) (R)-3-Ureidoisobutyrate => (R)-3-Amino-2-methylpropanoate. (R)-3-Ureidoisobutyrate + H2O <=> (R)-3-Amino-2-methylpropanoate + CO2 + Ammonia (R04666, EC 3.5.1.6). Catalysed by beta-ureidopropionase / N-carbamoyl-L-amino-acid hydrolase: amaB.

Pantothenate biosynthesis, valine/L-aspartate => pantothenate (module M00119, partly present):
1) L-Valine <=> 3-Methyl-2-oxobutanoic acid. L-Valine + 2-Oxoglutarate <=> 3-Methyl-2-oxobutanoic acid + L-Glutamate (R01214, EC 2.6.1.42). Catalysed by branched-chain amino acid aminotransferase: ilvE (LOKVESSMR4R_00283), ilvE (LOKVESSMR4R_02290), ilvE (LOKVESSMR4R_03365), ilvE (LOKVESSMR4R_03561).
2) 3-Methyl-2-oxobutanoic acid => 2-Dehydropantoate. 5,10-Methylenetetrahydrofolate + 3-Methyl-2-oxobutanoic acid + H2O <=> Tetrahydrofolate + 2-Dehydropantoate (R01226, EC 2.1.2.11). Catalysed by 3-methyl-2-oxobutanoate hydroxymethyltransferase: panB (LOKVESSMR4R_00064).
3) 2-Dehydropantoate <=> (R)-Pantoate. (R)-Pantoate + NADP+ <=> 2-Dehydropantoate + NADPH + H+ (R02472, EC 1.1.1.169). Catalysed by 2-dehydropantoate 2-reductase: panE (LOKVESSMR4R_01367).
4) New starting compound: L-Aspartate => beta-Alanine. Reaction R00489. No gene is listed for this step.
5) (R)-Pantoate + beta-Alanine => Pantothenate. ATP + (R)-Pantoate + beta-Alanine <=> AMP + Diphosphate + Pantothenate (R02473, EC 6.3.2.1). Catalysed by pantoate--beta-alanine ligase: panC (LOKVESSMR4R_00063).

Further reactions:
  3-Aminopropanal => beta-Alanine. 3-Aminopropanal + NAD+ + H2O <=> beta-Alanine + NADH + H+ (R00904, EC 1.2.1.3). Catalysed by aldehyde dehydrogenase (NAD+): aldA (LOKVESSMR4R_00351), puuC (LOKVESSMR4R_03658), ald (LOKVESSMR4R_03772).
  Pantetheine 4'-phosphate <=> Dephospho-CoA. Dephospho-CoA + H2O <=> Pantetheine 4'-phosphate + AMP (R03036, EC 3.6.1.9). Catalysed by nucleoside triphosphate diphosphatase: mazG (LOKVESSMR4R_01633).
  CoA + Apo-[acyl-carrier protein] => Acyl-carrier protein + Adenosine 3',5'-bisphosphate. CoA + Apo-[acyl-carrier protein] <=> Adenosine 3',5'-bisphosphate + Acyl-carrier protein (R01625, EC 2.7.8.7). Catalysed by holo-[acyl-carrier protein] synthase: acpS (LOKVESSMR4R_00193).
  Pyruvate => (S)-2-Acetolactate. (S)-2-Acetolactate + CO2 <=> 2 Pyruvate (R00226, EC 2.2.1.6). Catalysed by acetolactate synthase I/II/III large subunit: ilvG (LOKVESSMR4R_00296), ilvI (LOKVESSMR4R_01683), aruI (LOKVESSMR4R_02265), alsS (LOKVESSMR4R_02291); acetolactate synthase I/III small subunit: ilvH (LOKVESSMR4R_01684).
  (S)-2-Acetolactate => (R)-2,3-Dihydroxy-3-methylbutanoate. (R)-2,3-Dihydroxy-3-methylbutanoate + NADP+ <=> (S)-2-Acetolactate + NADPH + H+ (R04439, EC 1.1.1.86). Catalysed by ketol-acid reductoisomerase: ilvC (LOKVESSMR4R_01040).
  (R)-2,3-Dihydroxy-3-methylbutanoate => 3-Methyl-2-oxobutanoic acid. (R)-2,3-Dihydroxy-3-methylbutanoate <=> 3-Methyl-2-oxobutanoic acid + H2O (R04441, EC 4.2.1.9). Catalysed by dihydroxy-acid dehydratase: ilvD (LOKVESSMR4R_02946).
  Pantetheine => Pantetheine 4'-phosphate. ATP + Pantetheine <=> ADP + Pantetheine 4'-phosphate (R02971, EC 2.7.1.33). Catalysed by type III pantothenate kinase: coaX.
  N-((R)-Pantothenoyl)-L-cysteine => (R)-4'-Phosphopantothenoyl-L-cysteine. ATP + N-((R)-Pantothenoyl)-L-cysteine <=> ADP + (R)-4'-Phosphopantothenoyl-L-cysteine (R04391, EC 2.7.1.33). Catalysed by type III pantothenate kinase: coaX.

Modules complete in this genome:
  Valine/isoleucine biosynthesis, pyruvate => valine / 2-oxobutanoate => isoleucine (M00019)
  Pyrimidine degradation, uracil => beta-alanine, thymine => 3-aminoisobutanoate (M00046)
  Coenzyme A biosynthesis, pantothenate => CoA (M00120)
